A KEGG organism pathway
Organism: Fidelibacter multiformis (Prokaryotes > Bacteria > Fidelibacterota > Fidelibacter)
Projected from a reference pathway through KEGG orthologs, so not all of it need apply to this organism.
Only part of this genome's gene assignments is listed here.

## Reactions
dTDP-glucose => dTDP-4-oxo-6-deoxy-D-glucose. dTDP-glucose <=> dTDP-4-oxo-6-deoxy-D-glucose + H2O (R06513, EC 4.2.1.46). Catalysed by dTDP-glucose 4,6-dehydratase: rfbB (FMIA91_06870).

The pathway described above: Acarbose and validamycin biosynthesis - Fidelibacter multiformis
KEGG pathway fml00525
Class: Metabolism > Biosynthesis of other secondary metabolites
